1,2-propanediol degradation in Anaerocolumna cellulosilytica

Class: Polyol metabolism. Proteins placed by automatic annotation (unreviewed entries).

Member: phosphate propanoyltransferase (EC 2.3.1.222). Genes: pduL_2 (acsn021_25430, A0A6S6QWI3), pduL_1 (acsn021_21760, A0A6S6R3I2)
  propanoyl-CoA + phosphate = propanoyl phosphate + CoA [RHEA:28046]
